(R)-pantothenate biosynthesis in Xanthomonas campestris pv. campestris str. ATCC 33913

Class: Cofactor biosynthesis. Proteins placed by automatic annotation (unreviewed entries).

Sub-pathway: (R)-pantoate from 3-methyl-2-oxobutanoate
Step 2 of 2: 2-dehydropantoate 2-reductase (EC 1.1.1.169). Genes: apbA (XCC3980, Q8P3T9)
  (R)-pantoate + NADP(+) = 2-dehydropantoate + NADPH + H(+) [RHEA:16233]
